MapMan bin: Protein modification > phosphorylation > CMGC protein kinase superfamily > protein kinase (CLK/LAMMER)
Species: Brassica napus
Database: MapMan bin assignment (PLAZA 5.0)
Identifier: 18.4.3.2
Parent bin: Protein modification > phosphorylation > CMGC protein kinase superfamily

Genes assigned to this bin (8):
- A01p16060
- C06p21530
- C08p28910
- C01p20050
- A07p21730
- A01p05690
- C01p06270
- A09p46590
